Peroxisome - Verminephrobacter eiseniae
KEGG pathway vei04146
Organism: Verminephrobacter eiseniae (Prokaryotes > Bacteria > Betaproteobacteria > Verminephrobacter)
Projected from a reference pathway through KEGG orthologs, so not all of it need apply to this organism.
Class: Cellular Processes > Transport and catabolism

Genes
* Veis_0238: L-carnitine dehydratase/bile acid-inducible protein F [K01796; EC 5.1.99.4]
* Veis_0433: L-carnitine dehydratase/bile acid-inducible protein F [K01796; EC 5.1.99.4]
* Veis_1683: AMP-dependent synthetase and ligase [K01897; EC 6.2.1.3]
* Veis_2551: AMP-dependent synthetase and ligase [K01897; EC 6.2.1.3]
* Veis_2725: AMP-dependent synthetase and ligase [K01897; EC 6.2.1.3]
* Veis_3437: AMP-dependent synthetase and ligase [K01897; EC 6.2.1.3]
* Veis_3839: AMP-dependent synthetase and ligase [K01897; EC 6.2.1.3]
* Veis_3874: AMP-dependent synthetase and ligase [K01897; EC 6.2.1.3]
* Veis_4099: AMP-dependent synthetase and ligase [K01897; EC 6.2.1.3]
* Veis_2754: Malonyl-CoA decarboxylase [K01578; EC 4.1.1.9]
* Veis_1876: FAD linked oxidase domain protein [K00803; EC 2.5.1.26]
* Veis_0624: isocitrate dehydrogenase, NADP-dependent [K00031; EC 1.1.1.42]
* Veis_0293: hydroxymethylglutaryl-CoA lyase [K01640; EC 4.1.3.4]
* Veis_0514: hydroxymethylglutaryl-CoA lyase [K01640; EC 4.1.3.4]
* Veis_3235: hydroxymethylglutaryl-CoA lyase [K01640; EC 4.1.3.4]
* Veis_4889: Superoxide dismutase [K04564; EC 1.15.1.1]
